MapMan bin: Carbohydrate metabolism > sucrose metabolism > translocation
Species: Daucus carota
Database: MapMan bin assignment (PLAZA 5.0)
Identifier: 3.1.3
Parent bin: Carbohydrate metabolism > sucrose metabolism
Child terms with annotated genes: Carbohydrate metabolism > sucrose metabolism > translocation > sucrose transporter (1)

Carbohydrate metabolism > sucrose metabolism > translocation > sucrose transporter (1):
- DCAR_031034
